Lipoprotein biosynthesis (signal peptide cleavage) in Corynebacterium vitaeruminis DSM 20294

Class: Protein modification. Proteins placed by automatic annotation (unreviewed entries).

Other members. Genes: lspA (B843_08870, W5Y2K3)
